Lateral root initiation

Organism: Zoysia japonica
Source: Plant Reactome R-ZJA-9030557; GO: lateral root development (GO:0048527)

Inferred computationally, by protein orthology, from the curated rice pathway; names of forms and residue numbers follow that pathway's proteins.

Parent pathway: Lateral root development

Steps (the source gives no order; links and order are inferred where one step's product is used by another):

Reaction 1: peptidyl-prolyl cis/trans isomerization of OsIAA11
Reaction: Homologues of OsIAA11 -> Homologues of OsIAA11
Location: nucleoplasm
Enzyme or catalyst: CYP2:IAA11, peptidyl-prolyl cis-trans isomerase activity (EC 5.2.1.8)
Where:
  Homologues of OsIAA11 = any of Zjn_sc00014.1.g03780.1.sm.mkhc, Zjn_sc00013.1.g03980.1.sm.mkhc, Zjn_sc00105.1.g01790.1.am.mk, Zjn_sc00088.1.g01980.1.sm.mkhc
  CYP2:IAA11 = complex of Ghost homologue of CYP2, Homologues of OsIAA11
Leads to: step 2

Reaction 2: Interaction of cis-trans OsIAA11 conformer with the TIR1
Reaction: IAA + Homologues of OsIAA11 + Homologues of TIR1 -> TIR1:IAA:cis-trans OsIAA11
Location: nucleoplasm
Where:
  IAA = indole-3-acetic acid
  Homologues of TIR1 = any of Zjn_sc00003.1.g10100.1.sm.mkhc, Zjn_sc00003.1.g10080.1.sm.mkhc, Zjn_sc00002.1.g12270.1.sm.mkhc, Zjn_sc00166.1.g00440.1.sm.mkhc, Zjn_sc00087.1.g01430.1.sm.mkhc
  TIR1:IAA:cis-trans OsIAA11 = complex of Homologues of TIR1, Homologues of OsIAA11, IAA
Leads to: step 3

Reaction 3: Ubiquitination and degradation of cis-trans OsIAA11 conformer
Inputs: TIR1:IAA:cis-trans OsIAA11
Location: nucleoplasm

Genes (9): Zjn_sc00002.1.g12270.1.sm.mkhc, Zjn_sc00003.1.g10080.1.sm.mkhc, Zjn_sc00003.1.g10100.1.sm.mkhc, Zjn_sc00013.1.g03980.1.sm.mkhc, Zjn_sc00014.1.g03780.1.sm.mkhc, Zjn_sc00087.1.g01430.1.sm.mkhc, Zjn_sc00088.1.g01980.1.sm.mkhc, Zjn_sc00105.1.g01790.1.am.mk, Zjn_sc00166.1.g00440.1.sm.mkhc